Coenzyme metabolism > thiamine pyrophosphate biosynthesis > pyrimidine moiety
Chenopodium quinoa, MapMan bin assignment (MapMan store resource 546)

Identifier: 7.2.1
Parent bin: Coenzyme metabolism > thiamine pyrophosphate biosynthesis
Child terms with annotated genes: Coenzyme metabolism > thiamine pyrophosphate biosynthesis > pyrimidine moiety > hydroxymethylpyrimidine phosphate synthase (ThiC) (2)

Coenzyme metabolism > thiamine pyrophosphate biosynthesis > pyrimidine moiety > hydroxymethylpyrimidine phosphate synthase (ThiC) (2):
- aur62001683-ra
- aur62020099-ra
